EMBL GEMs Nautilia profundicola AmH: Transport, extracellular
Organism: Nautilia profundicola AmH
21 reactions and 11 genes.
The model file names no subsystems; reactions are grouped by the subsystem or pathway that their identifiers have in BiGG, VMH, KEGG or MetaCyc, so a group may be only a fragment of its pathway.

1. Acetaldehyde reversible transport
   Acetaldehyde [extracellular space] <-> Acetaldehyde [cytosol]
   Genes: none (spontaneous)

2. L arganine reversible transport via proton symport
   L-Arginine [extracellular space] + H+ [extracellular space] -> L-Arginine [cytosol] + H+ [cytosol]
   Genes: WP_015902235.1 or WP_015902363.1

3. ARGtiDF
   L-Arginine [extracellular space] <-> L-Arginine [cytosol]
   Genes: WP_015902235.1

4. Benzoate transport (diffusion)
   Benzoate [extracellular space] <-> Benzoate [cytosol]
   Genes: none (spontaneous)

5. CO2 transporter via diffusion
   CO2 [extracellular space] <-> CO2 [cytosol]
   Genes: none (spontaneous)

6. Ethanolamine transport via diffusion  extracellular
   Ethanolamine [extracellular space] <-> Ethanolamine [cytosol]

7. Guanine reversible transport via proton symport
   Guanine [extracellular space] + H+ [extracellular space] -> Guanine [cytosol] + H+ [cytosol]
   Genes: WP_012663941.1

8. H2O transport via diffusion
   H2O [extracellular space] <-> H2O [cytosol]
   Genes: none (spontaneous)

9. H2St
   Hydrogen sulfide [extracellular space] <-> Hydrogen sulfide [cytosol]
   Genes: none (spontaneous)

10. Hypoxanthine reversible transport via proton symport
   H+ [extracellular space] + Hypoxanthine [extracellular space] -> H+ [cytosol] + Hypoxanthine [cytosol]
   Genes: WP_012663941.1

11. Potassium reversible transport  via proton symport
   H+ [extracellular space] + Potassium [extracellular space] -> H+ [cytosol] + Potassium [cytosol]
   Genes: WP_015902180.1 or WP_015902398.1

12. LYStiDF
   L-Lysine [extracellular space] <-> L-Lysine [cytosol]
   Genes: WP_015902235.1

13. Sodium proton antiporter  HNA is 11
   Sodium [cytosol] + H+ [extracellular space] -> H+ [cytosol] + Sodium [extracellular space]
   Genes: WP_015902247.1 or WP_015902598.1

14. Ammonia reversible transport
   Ammonium [extracellular space] <-> Ammonium [cytosol]
   Genes: WP_015902029.1 (can also be spontaneous)

15. O2 transport  diffusion
   O2 [extracellular space] <-> O2 [cytosol]
   Genes: none (spontaneous)

16. Ornithine transport via diffusion
   Ornithine [extracellular space] <-> Ornithine [cytosol]
   Genes: WP_015902235.1

17. Phosphate reversible transport via symport
   H+ [extracellular space] + Phosphate [extracellular space] <-> H+ [cytosol] + Phosphate [cytosol]
   Genes: WP_015902720.1

18. L proline reversible transport via proton symport
   H+ [extracellular space] + L-Proline [extracellular space] <-> H+ [cytosol] + L-Proline [cytosol]
   Genes: WP_015902218.1

19. Spermidine transport out via proton antiport
   Spermidine [cytosol] + H+ [extracellular space] -> H+ [cytosol] + Spermidine [extracellular space]
   Genes: WP_015901769.1

20. Thymidine transport in via sodium symport
   Sodium [extracellular space] + Thymidine [extracellular space] -> Sodium [cytosol] + Thymidine [cytosol]

21. Xanthine reversible transport
   Xanthine [extracellular space] <-> Xanthine [cytosol]

Genes: WP_015902235.1, WP_015902363.1, WP_012663941.1, WP_015902180.1, WP_015902398.1, WP_015902247.1, WP_015902598.1, WP_015902029.1, WP_015902720.1, WP_015902218.1, WP_015901769.1